Pathway: Autophagy - animal - Lineus longissimus (bootlace worm)
KEGG pathway llon04140
Organism: Lineus longissimus (bootlace worm) (Eukaryotes > Animals > other Protostomes > Ribbon worms)
Projected from a reference pathway through KEGG orthologs, so not all of it need apply to this organism.
Class: Cellular Processes > Transport and catabolism

Interactions and regulation (reference wiring, genes placed by orthology):
Key: -> activation, -| inhibition, => induced expression, =| repressed expression, --- binding, -+- dissociation, ..> indirect effect, -/- lost interaction, ... state change.
135488269 [INS]/135488467 [INS] -> 135492058 [KRAS]/135500433 [MRAS]/135487429 [RRAS2] (indirect effect)
135492058 [KRAS]/135500433 [MRAS]/135487429 [RRAS2] -> 135486025 [PDPK1] (indirect effect)
135486025 [PDPK1] -> 135485700 [AKT] (phosphorylation)
135485700 [AKT] -| 135488934 [TSC2] (phosphorylation)
135488934 [TSC2] -| 135497965 [RHEB]
135497965 [RHEB] -> the complex of 135493838 [RAPTOR] + 135486703 [DEPTOR] + 135496593 [MTOR] + 135499943 [MLST8]
the complex of 135493838 [RAPTOR] + 135486703 [DEPTOR] + 135496593 [MTOR] + 135499943 [MLST8] -> 135498118 [IGBP1]; 135482873 [RPS6KB]
the complex of 135493838 [RAPTOR] + 135486703 [DEPTOR] + 135496593 [MTOR] + 135499943 [MLST8] -| 135483354 [ULK2]; 135493820 [ATG13] (phosphorylation)
135498118 [IGBP1] -> 135494544 [PPP2C]
135494544 [PPP2C] -| 135483354 [ULK2] (dephosphorylation)
135483354 [ULK2] -> 135484514 [ATG2]; 135493820 [ATG13]; 135488102 [SMCR8] (phosphorylation)
135483354 [ULK2] --- 135492230 [ATG101]
135493820 [ATG13] -> 135500397 [ATG9]
135493820 [ATG13] --- 135492230 [ATG101]
135484514 [ATG2] --- 135492145 [WIPI1_2]/135490048 [WDR45]/135492307 [WDR45]
135496651 [PIK3CA_B_D]/135496824 [PIK3CA_B_D]/135486959 [PIK3R1_2_3] -> Phosphatidylinositol-3,4,5-trisphosphate (phosphorylation)
Phosphatidylinositol-3,4,5-trisphosphate -> 135486025 [PDPK1]
135490074 [PTEN] -| Phosphatidylinositol-3,4,5-trisphosphate (dephosphorylation)
135482793 [MAP2K2] -> 135483323 [ERK] (phosphorylation)
135483323 [ERK] -> 135488934 [TSC2] (phosphorylation)
135486703 [DEPTOR] -| 135496593 [MTOR]
135491317 [TBK1] -> 135488102 [SMCR8] (phosphorylation)
the complex of 135486710 [C9ORF72] + 135502110 [WDR41] + 135488102 [SMCR8] -> 135499258 [RAB8A]/135487523 [RAB39B]
135499258 [RAB8A]/135487523 [RAB39B] --- GDP
135499258 [RAB8A]/135487523 [RAB39B] --- GTP
135499258 [RAB8A]/135487523 [RAB39B] -> 135493610 [SQSTM1]
135484097 [RAB1A] -> 135486710 [C9ORF72]
135486710 [C9ORF72] --- 135483354 [ULK2]; 135493820 [ATG13]
135489008 [BNIP3] -| 135497965 [RHEB]
the complex of 135494485 [RRAGA_B] + 135503053 [RRAGC_D] -> the complex of 135493838 [RAPTOR] + 135486703 [DEPTOR] + 135496593 [MTOR] + 135499943 [MLST8]
135499943 [MLST8] --- 135496593 [MTOR]
135486461 [STK11] -> 135486914 [PRKAA] (phosphorylation)
135486914 [PRKAA] -> 135488934 [TSC2] (phosphorylation)
135486914 [PRKAA] -| 135493838 [RAPTOR] (phosphorylation)
135493838 [RAPTOR] --- 135496593 [MTOR]
135485924 [PKA] -| 135486914 [PRKAA]; 135483354 [ULK2]; 135493820 [ATG13] (phosphorylation)
135492096 [SUPT20H] -> 135500397 [ATG9]
1-Phosphatidyl-1D-myo-inositol 3-phosphate -> 135492145 [WIPI1_2]/135490048 [WDR45]/135492307 [WDR45]

Genes:
135488269: con-Ins Im2-like [K04526]
135488467: uncharacterized protein LOC135488467 [K04526]
135496651: phosphatidylinositol 4,5-bisphosphate 3-kinase catalytic subunit beta isoform-like [K00922; EC 2.7.1.153]
135496824: phosphatidylinositol 4,5-bisphosphate 3-kinase catalytic subunit alpha isoform-like isoform X1 [K00922; EC 2.7.1.153]
135486959: phosphatidylinositol 3-kinase regulatory subunit alpha-like isoform X1 [K02649]
135486025: 3-phosphoinositide-dependent protein kinase 1-like isoform X1 [K06276; EC 2.7.11.1]
135485700: RAC-beta serine/threonine-protein kinase B-like isoform X1 [K04456; EC 2.7.11.1]
135490074: phosphatidylinositol 3,4,5-trisphosphate 3-phosphatase and dual-specificity protein phosphatase PTEN-like isoform X1 [K01110; EC 3.1.3.16, 3.1.3.48, 3.1.3.67]
135492058: GTPase HRas isoform X1 [K07827]
135500433: ras-related protein M-Ras-like [K07831]
135487429: ras-related protein R-Ras2-like [K07830]
135482793: dual specificity mitogen-activated protein kinase kinase 1-like [K04369; EC 2.7.12.2]
135483323: mitogen-activated protein kinase 3-like [K04371; EC 2.7.11.24]
135488934: tuberin-like isoform X1 [K07207]
135489008: BCL2/adenovirus E1B 19 kDa protein-interacting protein 3-like [K15464]
135497965: GTP-binding protein Rheb homolog [K07208]
135493838: regulatory-associated protein of mTOR-like isoform X1 [K07204]
135486703: DEP domain-containing mTOR-interacting protein-like [K20402]
135496593: serine/threonine-protein kinase mTOR-like isoform X1 [K07203; EC 2.7.11.1]
135499943: target of rapamycin complex subunit lst8-like [K08266]
135482873: ribosomal protein S6 kinase beta-2-like [K04688; EC 2.7.11.1]
135498118: immunoglobulin-binding protein 1-like isoform X1 [K17606]
135494544: serine/threonine-protein phosphatase 2A catalytic subunit beta isoform [K04382; EC 3.1.3.16]
135483354: serine/threonine-protein kinase ULK2-like isoform X1 [K08269; EC 2.7.11.1]
135493820: autophagy-related protein 13-like isoform X1 [K08331]
135492230: autophagy-related protein 101-like [K19730]
135484514: autophagy-related protein 2 homolog B-like isoform X1 [K17906]
135492145: WD repeat domain phosphoinositide-interacting protein 2-like isoform X1 [K17908]
135490048: WD repeat domain phosphoinositide-interacting protein 3-like isoform X1 [K22991]
135492307: WD repeat domain phosphoinositide-interacting protein 4-like [K22991]
135500397: autophagy-related protein 9A-like [K17907]
135492096: transcription factor SPT20 homolog isoform X1 [K21245]
135488102: uncharacterized protein LOC135488102 isoform X1 [K23611]
135502110: WD repeat-containing protein 41-like [K23610]
135486710: guanine nucleotide exchange factor C9orf72-like isoform X1 [K23609]
135499258: ras-related protein Rab-8A-like isoform X1 [K07901]
135487523: ras-related protein Rab-39B-like [K07925]
135493610: sequestosome-1-like [K14381]
135491317: serine/threonine-protein kinase TBK1-like [K05410; EC 2.7.11.10]
135484097: ras-related protein Rab-1A isoform X1 [K07874]
135494485: ras-related GTP-binding protein [K16185]
135503053: ras-related GTP-binding protein C-like isoform X1 [K16186]
135486461: serine/threonine-protein kinase stk11-like [K07298; EC 2.7.11.1]
135486914: 5'-AMP-activated protein kinase catalytic subunit alpha-2-like isoform X1 [K07198; EC 2.7.11.31]
135485924: cAMP-dependent protein kinase catalytic subunit beta isoform X1 [K04345; EC 2.7.11.11]
135491705: protein kinase [K06068; EC 2.7.11.13]
